Organism: Marinobacter salinexigens. Proteins placed by automatic annotation (unreviewed entries).

Sub-pathway: (R)-lactate from methylglyoxal
Step 1 of 2: lactoylglutathione lyase (EC 4.4.1.5). Genes: gloA (FWJ25_12330, A0A5B0VGF4), gloA (FWJ25_02555, A0A5B0VMW6)
  (R)-S-lactoylglutathione = methylglyoxal + glutathione [RHEA:19069]
Step 2 of 2: hydroxyacylglutathione hydrolase (EC 3.1.2.6). Genes: gloB (FWJ25_07180, A0A5B0VL17)
  an S-(2-hydroxyacyl)glutathione + H2O = a 2-hydroxy carboxylate + glutathione + H(+) [RHEA:21864]

Pathway: methylglyoxal degradation (secondary metabolite metabolism) in Marinobacter salinexigens.
